Pentose and glucuronate interconversion in Kribbella sandramycini

Class: Carbohydrate metabolism. Proteins placed by automatic annotation (unreviewed entries).

Member: glucuronate isomerase (EC 5.3.1.12). Genes: uxaC (HPO96_01800, A0A7Y4KUJ0)
  D-glucuronate = D-fructuronate [RHEA:13049]
